# Tcp11l1
Organism: Mus musculus (translated from human by orthology)
Evidence: text mining, prediction, high-throughput screens or automatic expansion of pathway diagrams; not curated as such by hand
Identifier: Q8BTG3
Protein name: T-complex protein 11-like protein 1

Text-mined or predicted regulation:
1. Transcription factors without a cited paper, each regulates transcription of Tcp11l1: Ctcf, E2f4, Egr1, Ets1, Gata3, Hnf4a, Prdm14, Stat1, Tfap2c, Tp53 [PAZAR, DoRothEA confidence D]; E2f1, Yy1 [ENCODE-proximal]; Epas1, Mbd1, Tfdp1 [ReMap, DoRothEA confidence D]; Foxa1, Runx1 [HOCOMOCO, JASPAR, PAZAR, DoRothEA confidence C]